MapMan bin: Phytohormone action > jasmonic acid > conjugation and degradation > SAM-dependent carboxyl methyltransferase (JMT)
Species: Manihot esculenta
Database: MapMan bin assignment (MapMan store resource 540)
Identifier: 11.7.3.1
Parent bin: Phytohormone action > jasmonic acid > conjugation and degradation

Genes assigned to this bin (1):
- LOC110614876 (probable jasmonic acid carboxyl methyltransferase 2)
